Organism: Homo sapiens
Evidence: text mining, prediction, high-throughput screens or automatic expansion of pathway diagrams; not curated as such by hand

Text-mined or predicted regulation:
1. Transcription factors without a cited paper, each regulates transcription of [this gene product]: CTBP2, SUZ12, TCF12 [ENCODE-proximal]; EGR1, GATA2, STAT1, VDR [PAZAR, DoRothEA confidence D]; MBD2, PAX6, PCGF2, PRDM14 [ReMap, DoRothEA confidence D]

Target: DMRTA2
Identifier: Q96SC8
Protein name: Doublesex- and mab-3-related transcription factor A2